Motor proteins - Apteryx mantelli mantelli (North Island brown kiwi)
KEGG pathway aam04814
Organism: Apteryx mantelli mantelli (North Island brown kiwi) (Eukaryotes > Animals > Birds > Palaeognathae)
Genes are placed on KEGG's reference pathway by orthology. The organism may not use every step.
Class: Cellular Processes > Cell motility

## Genes
- DYNC1H1 (106483088): dynein cytoplasmic 1 heavy chain 1 [K10413]
- DYNC2H1 (106495531): dynein cytoplasmic 2 heavy chain 1 [K10414]
- DYNC1I2 (106499192): dynein cytoplasmic 1 intermediate chain 2 [K10415]
- DYNC1I1 (106483522): dynein cytoplasmic 1 intermediate chain 1 [K10415]
- DYNC1LI2 (106483249): dynein cytoplasmic 1 light intermediate chain 2 [K10416]
- DYNC1LI1 (106491228): dynein cytoplasmic 1 light intermediate chain 1 [K10416]
- DYNC2LI1 (106490334): dynein cytoplasmic 2 light intermediate chain 1 [K10417]
- 106489783: dynein light chain 2, cytoplasmic [K10418]
- 106486277: dynein light chain 2, cytoplasmic-like [K10418]
- 106486279: dynein light chain 1, cytoplasmic-like [K10418]
- DYNLRB2 (106483262): dynein light chain roadblock-type 2 [K10419]
- DYNLRB1 (106486233): dynein light chain roadblock-type 1 [K10419]
- DYNLT1 (106497908): dynein light chain Tctex-type 1 [K10420]
- DYNLT3 (106483652): dynein light chain Tctex-type 3 [K10420]
- TCTE3 (106487376): t-complex-associated-testis-expressed 3 [K25419]
- DNAH1 (106487048): dynein axonemal heavy chain 1 [K10408]
- DNAH3 (106491287): dynein axonemal heavy chain 3 [K10408]
- DNAH10 (106497663): dynein axonemal heavy chain 10 [K10408]
- DNAH14 (106482726): dynein axonemal heavy chain 14 [K10408]
- DNAH9 (106496869): dynein axonemal heavy chain 9 [K10408]
- DNAH5 (106492811): dynein axonemal heavy chain 5 [K10408]
- DNAH17 (106487111): dynein axonemal heavy chain 17 [K10408]
- DNAH12 (106495157): dynein axonemal heavy chain 12 [K10408]
- DNAH7 (106492359): dynein axonemal heavy chain 7 [K10408]
- DNAH8 (106485449): dynein axonemal heavy chain 8 [K10408]
- 106496970: dynein heavy chain 5, axonemal-like [K10408]
- 106493181: dynein heavy chain 9, axonemal-like [K10408]
- DNAI1 (106493679): dynein axonemal intermediate chain 1 [K10409]
- DNAI2 (106493550): dynein axonemal intermediate chain 2 [K11143]
- WDR63 (106499818): WD repeat domain 63 [K24722]
- WDR78 (106484684): WD repeat domain 78 [K24723]
- DNAL4 (106488425): dynein axonemal light chain 4 [K10412]
- DCTN1 (106485320): dynactin subunit 1 [K04648]
- DCTN2 (106499410): dynactin subunit 2 [K10424]
- DCTN3 (106493680): dynactin subunit 3 [K10425]
- DCTN4 (106493652): dynactin subunit 4 [K10426]
- DCTN5 (106486214): dynactin subunit 5 [K10427]
- DCTN6 (106494819): dynactin subunit 6 [K10428]
- ACTR1A (106494675): ARP1 actin-related protein 1 homolog A, centractin alpha [K16575]
- 106493806: beta-centractin-like [K16575]
- ACTR10 (106498367): actin-related protein 10 homolog [K16576]
- CAPZA1 (106485259): capping actin protein of muscle Z-line alpha subunit 1 [K10364]
- CAPZA2 (106488128): capping actin protein of muscle Z-line alpha subunit 2 [K10364]
- CAPZA3 (106488291): capping actin protein of muscle Z-line alpha subunit 3 [K10364]
- CAPZB (106487389): capping actin protein of muscle Z-line beta subunit [K10365]
- BICDL1 (106486268): BICD family like cargo adaptor 1 [K16756]
- HOOK3 (106482491): hook microtubule tethering protein 3 [K16536]
- 106490512: protein Hook homolog 3-like [K16536]
- 106499170: tubulin alpha-5 chain-like [K07374]
- 106500247: tubulin alpha-8 chain [K07374]
- 106492952: tubulin alpha-1B chain-like [K07374]
- 106492953: tubulin alpha-1B chain-like [K07374]
- 106491706: tubulin alpha-1D chain-like [K07374]
- 106491708: tubulin alpha chain-like [K07374]
- 106499169: tubulin alpha-5 chain [K07374]
- 106499235: tubulin alpha-1B chain [K07374]
- 106484196: tubulin alpha-3 chain [K07374]
- TUBA8 (106488573): tubulin alpha 8 [K07374]
- TUBB4B (106493031): tubulin beta 4B class IVb [K07375]
- 106485367: tubulin beta-7 chain [K07375]
- TUBB1 (106492808): tubulin beta 1 class VI [K07375]
- 106483922: tubulin beta-2 chain [K07375]
- TUBB2B (106483932): tubulin beta 2B class IIb [K07375]
- 106483942: tubulin beta-2 chain [K07375]
- TUBB6 (106484369): tubulin beta 6 class V [K07375]
- TUBB3 (106487429): tubulin beta 3 class III [K07375]
- TUBG1 (106491096): tubulin gamma 1 [K10389]
- TUBD1 (106500338): tubulin delta 1 [K10390]
- TUBE1 (106489736): tubulin epsilon 1 [K10391]
- KIF5B (106489946): kinesin family member 5B [K10396; EC 5.6.1.3]
- 106496048: kinesin heavy chain isoform 5A-like [K10396; EC 5.6.1.3]
- KIF5C (106496633): kinesin family member 5C [K10396; EC 5.6.1.3]
- KLC4 (106494158): kinesin light chain 4 [K10407]
- KLC1 (106482983): kinesin light chain 1 [K10407]
- 106492211: kinesin light chain 3-like [K10407]
- KIF3A (106487254): kinesin family member 3A [K10394]
- KIF3B (106497387): kinesin family member 3B [K20196]
- KIFAP3 (106493882): kinesin associated protein 3 [K25388]
- KIF3C (106499630): kinesin family member 3C [K20197]
- KIF17 (106487502): kinesin family member 17 [K20198]
- KIF1B (106499079): kinesin family member 1B [K10392]
- KIF1A (106482173): kinesin family member 1A [K10392]
- KIF13B (106488022): kinesin family member 13B [K17914]
- KIF13A (106500342): kinesin family member 13A [K17914]
- KIF14 (106499726): kinesin family member 14 [K17915]
- KIF16B (106498827): kinesin family member 16B [K17916]
- STARD9 (106498102): StAR related lipid transfer domain containing 9 [K16491]
- 106499591: chromosome-associated kinesin KIF4-like [K10395]
- KIF7 (106497288): kinesin family member 7 [K18806]
- KIF21A (106487729): kinesin family member 21A [K24185]
- KIF21B (106500236): kinesin family member 21B [K24185]
- KIF27 (106490837): kinesin family member 27 [K24186]
- KIF11 (106491517): kinesin family member 11 [K10398]
- KIF20B (106487845): kinesin family member 20B [K10402]
- KIF20A (106489983): kinesin family member 20A [K10402]
- 106494406: kinesin-like protein KIF20A [K10402]
- KIF23 (106495388): kinesin family member 23 [K17387]
- CENPE (106491830): centromere protein E [K11498]
- KIF18A (106498368): kinesin family member 18A [K10401]
- KIF18B (106481994): kinesin family member 18B [K26156]
- 106499952: kinesin-like protein KIF19 [K26157]
- KIF6 (106485544): kinesin family member 6 [K10397]
- KIF9 (106489381): kinesin family member 9 [K10397]
- KIF26B (106485415): kinesin family member 26B [K10404]
- KIF26A (106482993): kinesin family member 26A [K10404]
- KIF12 (106484309): kinesin family member 12 [K10399]
- KIF15 (106491246): kinesin family member 15 [K10400]
- KIF2B (106493105): kinesin family member 2B [K10393]
- KIF2C (106500311): kinesin family member 2C [K10393]
- KIF24 (106493693): kinesin family member 24 [K10393]
- 106497540: carboxy-terminal kinesin 2-like [K10405; EC 5.6.1.4]
- KIFC3 (106499364): kinesin family member C3 [K10406]
- KIF25 (106487334): kinesin family member 25 [K18627]
- MYO1B (106492430): myosin IB [K10356]
- 106491130: unconventional myosin-If-like [K10356]
- MYO1E (106496554): myosin IE [K10356]
- MYO1H (106487475): myosin IH [K10356]
- MYO1C (106487706): myosin IC [K10356]
- MYO1D (106495644): myosin ID [K10356]
- MYO3A (106489940): myosin IIIA [K08834; EC 2.7.11.1]
- MYO3B (106499109): myosin IIIB [K08834; EC 2.7.11.1]
- MYO5B (106487891): myosin VB [K10357]
- MYO5A (106496392): myosin VA [K10357]
- MYO5C (106496394): myosin VC [K10357]
- 106484091: unconventional myosin-Vb-like [K10357]
- MYO6 (106492521): myosin VI [K10358]
- 106495370: unconventional myosin-VIIa [K10359]
- MYO7B (106484448): myosin VIIB [K21868]
- MYO9B (106495606): myosin IXB [K10360]
- 106495654: unconventional myosin-IXa-like [K10360]
- MYO10 (106492906): myosin X [K12559]
- 106499095: unconventional myosin-X-like [K12559]
- 106485667: unconventional myosin-XV-like [K10361]
- MYO16 (106493999): myosin XVI [K17481]
- MYO18B (106492547): myosin XVIIIB [K10362]
- MYO19 (106494795): myosin XIX [K25838]
- 106496872: myosin heavy chain, skeletal muscle, adult-like [K24220]
- 106496871: myosin heavy chain, skeletal muscle, adult [K24220]
- MYH7B (106490133): myosin heavy chain 7B [K24220]
- MYH15 (106490592): myosin heavy chain 15 [K24220]
- 106496862: myosin heavy chain, skeletal muscle, adult-like [K24220]
- 106484950: myosin-6-like [K17751]
- MYH11 (106482581): myosin heavy chain 11 [K10352]
- MYH9 (106488543): myosin heavy chain 9 [K10352]
- MYH10 (106493188): myosin heavy chain 10 [K10352]
- MYL1 (106492363): myosin light chain 1 [K05738]
- MYL3 (106485299): myosin light chain 3 [K12749]
- MYL4 (106497421): myosin light chain 4 [K12750]
- MYL6 (106482123): myosin light chain 6 [K12751]
- MYL2 (106495672): myosin light chain 2 [K10351]
- MYL5 (106482513): myosin light chain 5 [K12753]
- 106483926: myosin regulatory light chain 2, atrial isoform-like [K12754]
- MYL9 (106499912): myosin light chain 9 [K12755]
- MYL10 (106497327): myosin light chain 10 [K12756]
- 106482185: myosin regulatory light chain 2, smooth muscle minor isoform-like [K12757]
- 106484601: myosin regulatory light chain 2, smooth muscle minor isoform [K12757]
- ACTA1 (106487350): actin, alpha 1, skeletal muscle [K10354]
- ACTA2 (106487836): actin, alpha 2, smooth muscle, aorta [K12313]
- ACTC1 (106482816): actin, alpha, cardiac muscle 1 [K12314]
- 106498226: actin, alpha skeletal muscle B-like [K12314]
- ACTG1 (106491504): actin gamma 1 [K05692]
- 106497766: actin, cytoplasmic type 5 [K05692]
- 106497948: actin, cytoplasmic 1 [K05692]
- TNNC1 (106487044): troponin C1, slow skeletal and cardiac type [K05865]
- TNNI1 (106485638): troponin I1, slow skeletal type [K10371]
- TNNC2 (106497601): troponin C2, fast skeletal type [K12042]
- TNNI2 (106497045): troponin I2, fast skeletal type [K12043]
- TNNT3 (106496993): troponin T3, fast skeletal type [K12046]
- 106485633: troponin T, cardiac muscle isoforms-like [K12045]
- 106485634: troponin T, cardiac muscle isoforms [K12045]
- TPM1 (106496455): tropomyosin 1 (alpha) [K10373]
- TPM2 (106499505): tropomyosin 2 (beta) [K10374]
- TPM3 (106484291): tropomyosin 3 [K09290]
- TPM4 (106494274): tropomyosin 4 [K10375]
